Organism: Micromonospora krabiensis. Proteins placed by automatic annotation (unreviewed entries).

Sub-pathway: dUMP from dCTP
Step 1 of 1: dCTP deaminase (dUMP-forming) (EC 3.5.4.30). Genes: dcd (GA0070620_4361, A0A1C3N895)
  dCTP + 2 H2O = dUMP + NH4(+) + diphosphate [RHEA:19205]

Sub-pathway: dUMP from dCTP (dUTP route)
Step 2 of 2: dUTP diphosphatase (EC 3.6.1.23). Genes: dut (GA0070620_2686, A0A1C3N3N2)
  dUTP + H2O = dUMP + diphosphate + H(+) [RHEA:10248]

Pathway: dUMP biosynthesis (pyrimidine metabolism) in Micromonospora krabiensis.
